Organism: Pseudonocardia ammonioxydans. Proteins placed by automatic annotation (unreviewed entries).

Sub-pathway: 3,4-dihydroxybenzoate from 3-dehydroquinate
Step 2 of 2: 3-dehydroshikimate dehydratase (EC 4.2.1.118). Genes: SAMN05216207_1003113 (A0A1I4U0Q9)
  3-dehydroshikimate = 3,4-dihydroxybenzoate + H2O [RHEA:24848]

Pathway: 3,4-dihydroxybenzoate biosynthesis (aromatic compound metabolism) in Pseudonocardia ammonioxydans.
